Pathway: Thiamine metabolism - Minwuia sp. contig_746
KEGG pathway minw00730
Organism: Minwuia sp. contig_746 (Prokaryotes > Bacteria > Alphaproteobacteria > Minwuia)
Derived from the reference map by orthology, which does not show that the pathway is active here.
Only part of this genome's gene assignments is listed here.
Class: Metabolism > Metabolism of cofactors and vitamins

Reactions:
1-Deoxy-D-xylulose 5-phosphate + Iminoglycine + Thiocarboxy-[sulfur-carrier protein] => 2-[(2R,5Z)-2-Carboxy-4-methylthiazol-5(2H)-ylidene]ethyl phosphate. 1-Deoxy-D-xylulose 5-phosphate + Iminoglycine + Thiocarboxy-[sulfur-carrier protein] <=> 2-[(2R,5Z)-2-Carboxy-4-methylthiazol-5(2H)-ylidene]ethyl phosphate + Sulfur-carrier protein + 2 H2O (R10247, EC 2.8.1.10). Catalysed by thiazole synthase: thiS (ACMVY4_15635).
Thiamin monophosphate => Thiamin diphosphate. ATP + Thiamin monophosphate <=> ADP + Thiamin diphosphate (R00617, EC 2.7.4.16). Catalysed by thiamine-monophosphate kinase: thiL (ACMVY4_20380).
D-Glyceraldehyde 3-phosphate + Pyruvate => 1-Deoxy-D-xylulose 5-phosphate. Pyruvate + D-Glyceraldehyde 3-phosphate <=> 1-Deoxy-D-xylulose 5-phosphate + CO2 (R05636, EC 2.2.1.7). Catalysed by 1-deoxy-D-xylulose-5-phosphate synthase: dxs (ACMVY4_02850).
